Organism: Nonomuraea rhodomycinica. Proteins placed by automatic annotation (unreviewed entries).

Sub-pathway: formate from pyruvate
Step 1 of 1: formate C-acetyltransferase (EC 2.3.1.54). Genes: pflB (HT134_05090, A0A7Y6IJN5)
  formate + acetyl-CoA = pyruvate + CoA [RHEA:11844]

Pathway: pyruvate fermentation (fermentation) in Nonomuraea rhodomycinica.
